One subsystem of AGORA2 Bifidobacterium animalis ERR2221337, a genome-scale metabolic model of Bifidobacterium animalis ERR2221337, version 2.01: 5 reactions and 8 genes.

1. Acetoacetyl Coenzyme A:Acetate Coa-Transferase, EC 6.2.1.16
   Acetoacetate + ATP + CoA => Acetoacetyl-CoA + AMP + Diphosphate  (cytosol)
   Genes: (ERR2221337.contigs.RAST.CDS.1272 or ERR2221337.contigs.RAST.CDS.1401 or ERR2221337.contigs.RAST.CDS.1487 or ERR2221337.contigs.RAST.CDS.586) and unknown gene

2. 2-Methylisocitrate Dehydratase, EC 4.2.1.99
   (Z)-but-2-ene-1,2,3-tricarboxylate + H2O <=> (2S,3R)-3-hydroxybutane-1,2,3-tricarboxylate  (cytosol)
   Genes: ERR2221337.contigs.RAST.CDS.308

3. 2-Oxobutanoate formate lyase, EC 2.3.1.54
   2-Oxobutanoate + CoA => Formate + Propanoyl-CoA  (cytosol)
   Genes: ERR2221337.contigs.RAST.CDS.1093

4. Phosphate acetyltransferase, EC 2.3.1.8
   phosphate + Propanoyl-CoA => CoA + Propanoyl phosphate  (cytosol)
   Genes: ERR2221337.contigs.RAST.CDS.1203

5. Propionate kinase, EC 2.7.2.1
   ADP + Propanoyl phosphate <=> ATP + Propionate  (cytosol)
   Genes: ERR2221337.contigs.RAST.CDS.1202

Subsystem: Propanoate metabolism